Clusters of the STRING functional association network
Organism: Oryza barthii

Mostly uncharacterized, incl. Lipid droplet formation, and Integral membrane protein DUF92: A0A0D3EK48, A0A0D3EKA2, A0A0D3ELQ1, A0A0D3ELQ2, A0A0D3EPD8, A0A0D3EZC0, A0A0D3F063, A0A0D3F3B3, A0A0D3FC92, A0A0D3FFU5, A0A0D3FIT6, A0A0D3FM32, A0A0D3FMC5, A0A0D3FMU5, A0A0D3FSG8, A0A0D3FX39, A0A0D3FXG3, A0A0D3G5S4, A0A0D3GH22, A0A0D3H033, A0A0D3H2J5, A0A0D3H3T0, A0A0D3H9C9, A0A0D3HAJ5, A0A0D3HD94, A0A0D3HFR4, A0A0D3HMT7, A0A0D3HRD7, A0A0D3HRG3, A0A0D3HTS9, A0A0D3HW02
Mostly uncharacterized, incl. Protein of unknown function DUF3755, and Protein SODIUM POTASSIUM ROOT DEFECTIVE 1-3/ATX1: A0A0D3EK48, A0A0D3ELQ1, A0A0D3ELQ2, A0A0D3EZC0, A0A0D3F3B3, A0A0D3FFU5, A0A0D3FM32, A0A0D3FMC5, A0A0D3FMU5, A0A0D3FX39, A0A0D3FXG3, A0A0D3G5S4, A0A0D3GH22, A0A0D3H033, A0A0D3H2J5, A0A0D3HAJ5, A0A0D3HD94, A0A0D3HMT7, A0A0D3HRD7, A0A0D3HTS9, A0A0D3HW02
Mixed, incl. Protein SODIUM POTASSIUM ROOT DEFECTIVE 1-3/ATX1, and Domain of unknown function DUF4050: A0A0D3EK48, A0A0D3ELQ1, A0A0D3ELQ2, A0A0D3EZC0, A0A0D3FM32, A0A0D3FMC5, A0A0D3FMU5, A0A0D3H033, A0A0D3HAJ5, A0A0D3HMT7, A0A0D3HRD7, A0A0D3HTS9
Mixed, incl. Domain of unknown function DUF4050, and Protein SODIUM POTASSIUM ROOT DEFECTIVE 1-3/ATX1: A0A0D3EK48, A0A0D3FM32, A0A0D3H033, A0A0D3HAJ5, A0A0D3HTS9
Protein SODIUM POTASSIUM ROOT DEFECTIVE 1-3/ATX1, and Chlorophyll A-B binding protein: A0A0D3ELQ1, A0A0D3ELQ2, A0A0D3EZC0, A0A0D3FMC5, A0A0D3HRD7
Mixed, incl. Protein of unknown function DUF3755, and Nitrate assimilation: A0A0D3FFU5, A0A0D3FX39, A0A0D3FXG3, A0A0D3G5S4, A0A0D3GH22, A0A0D3H2J5, A0A0D3HD94, A0A0D3HW02
Lipid droplet formation, and Integral membrane protein DUF92: A0A0D3EKA2, A0A0D3EPD8, A0A0D3F063, A0A0D3FC92, A0A0D3FSG8, A0A0D3H9C9
Mixed, incl. V-type proton ATPase subunit S1/VOA1, transmembrane domain, and ApaG domain: A0A0D3EZ98, A0A0D3G628, A0A0D3GK97, A0A0D3GQP0, A0A0D3HHN6, A0A0D3HQV0
Mixed, incl. WAX2 C-terminal domain, and Protein of unknown function DUF789: A0A0D3EJD4, A0A0D3ET49, A0A0D3F1I6, A0A0D3F5F3, A0A0D3F6M1, A0A0D3F7R0, A0A0D3FBZ3, A0A0D3FCC3, A0A0D3FKN2, A0A0D3FP87, A0A0D3FXS1, A0A0D3FXV7, A0A0D3FY66, A0A0D3G0Z2, A0A0D3G1F7, A0A0D3G2L2, A0A0D3GAP3, A0A0D3GG40, A0A0D3GJE0, A0A0D3GPI9, A0A0D3GY45, A0A0D3H724, A0A0D3HEK8, A0A0D3HF35, A0A0D3HHD1, A0A0D3HQJ3, A0A0D3HQK6
Mixed, incl. WAX2 C-terminal domain, and Protein of unknown function DUF789: A0A0D3ET49, A0A0D3F1I6, A0A0D3F5F3, A0A0D3F6M1, A0A0D3F7R0, A0A0D3FBZ3, A0A0D3FCC3, A0A0D3FP87, A0A0D3FXV7, A0A0D3G0Z2, A0A0D3G1F7, A0A0D3GAP3, A0A0D3GG40, A0A0D3GJE0, A0A0D3GPI9, A0A0D3GY45, A0A0D3H724, A0A0D3HEK8, A0A0D3HF35, A0A0D3HQJ3
WAX2 C-terminal domain, and Alternative oxidase: A0A0D3ET49, A0A0D3F1I6, A0A0D3F7R0, A0A0D3FBZ3, A0A0D3FXV7, A0A0D3G0Z2, A0A0D3G1F7, A0A0D3GJE0, A0A0D3GY45, A0A0D3H724, A0A0D3HEK8, A0A0D3HF35
WAX2 C-terminal domain: A0A0D3F1I6, A0A0D3F7R0, A0A0D3FBZ3, A0A0D3FXV7, A0A0D3GJE0, A0A0D3GY45, A0A0D3HEK8
Mostly uncharacterized, incl. Dynamin, GTPase, and Gamma interferon inducible lysosomal thiol reductase GILT: A0A0D3EM19, A0A0D3EQI5, A0A0D3ERK7, A0A0D3ESG4, A0A0D3ETZ2, A0A0D3EVS4, A0A0D3EW91, A0A0D3EXD5, A0A0D3EYE3, A0A0D3FFP8, A0A0D3FFV9, A0A0D3FHA9, A0A0D3FLZ8, A0A0D3FT61, A0A0D3FUG5, A0A0D3FV07, A0A0D3GAL8, A0A0D3GBW9, A0A0D3GFC1, A0A0D3GI32, A0A0D3GRF9, A0A0D3GYL9, A0A0D3HBP6, A0A0D3HGZ9, A0A0D3HN82, A0A0D3HUW2, A0A0D3HX90
Mostly uncharacterized, incl. Dynamin, GTPase, and NusB family: A0A0D3EQI5, A0A0D3ERK7, A0A0D3ESG4, A0A0D3ETZ2, A0A0D3EW91, A0A0D3EXD5, A0A0D3EYE3, A0A0D3FFP8, A0A0D3FLZ8, A0A0D3FT61, A0A0D3GAL8, A0A0D3GBW9, A0A0D3GRF9, A0A0D3GYL9, A0A0D3HGZ9, A0A0D3HN82, A0A0D3HUW2, A0A0D3HX90
Mixed, incl. Dynamin, GTPase, and NusB family: A0A0D3ERK7, A0A0D3ETZ2, A0A0D3EW91, A0A0D3EXD5, A0A0D3EYE3, A0A0D3FFP8, A0A0D3FLZ8, A0A0D3GAL8, A0A0D3GBW9, A0A0D3GRF9, A0A0D3HGZ9, A0A0D3HUW2
Mixed, incl. Polysome binding, and NADH-ubiquinone reductase complex 1 MLRQ subunit: A0A0D3F5F3, A0A0D3F6M1, A0A0D3GAP3, A0A0D3GG40, A0A0D3GPI9
Mixed, incl. Respiratory supercomplex factor 2, mitochondrial, and Acyl-CoA-binding protein, ACBP, conserved site: A0A0D3EJD4, A0A0D3FKN2, A0A0D3FXS1, A0A0D3FY66, A0A0D3G2L2, A0A0D3HHD1, A0A0D3HQK6
Mixed, incl. NusB family, and RING/Ubox like zinc-binding domain: A0A0D3EXD5, A0A0D3FFP8, A0A0D3FLZ8, A0A0D3GBW9, A0A0D3HGZ9
Mixed, incl. Protein tyrosine phosphatase activity, and Zinc chaperone CobW-like, C-terminal: A0A0D3EKX8, A0A0D3EL88, A0A0D3EN09, A0A0D3ENG8, A0A0D3ES20, A0A0D3ETT5, A0A0D3F1Z3, A0A0D3F4G5, A0A0D3F6E4, A0A0D3FBN8, A0A0D3FC61, A0A0D3FCW9, A0A0D3FKI5, A0A0D3FKV0, A0A0D3FKV1, A0A0D3FQ49, A0A0D3FQC6, A0A0D3FW58, A0A0D3FZR3, A0A0D3G9Z1, A0A0D3GCX4, A0A0D3GFU1, A0A0D3GJ72, A0A0D3GR66, A0A0D3GT55, A0A0D3GV53, A0A0D3GZU2, A0A0D3HFG0, A0A0D3HFJ8, A0A0D3HGM3, A0A0D3HI44, A0A0D3HI83, A0A0D3HLT1, A0A0D3HMX6, A0A0D3HR38, A0A0D3HRB8, A0A0D3HUN1, A0A0D3HVJ6
Mixed, incl. Protein tyrosine phosphatase activity, and T-complex 11: A0A0D3EKX8, A0A0D3EL88, A0A0D3EN09, A0A0D3ENG8, A0A0D3ES20, A0A0D3ETT5, A0A0D3F6E4, A0A0D3FC61, A0A0D3FCW9, A0A0D3FKV0, A0A0D3FKV1, A0A0D3FQ49, A0A0D3FQC6, A0A0D3FW58, A0A0D3G9Z1, A0A0D3GCX4, A0A0D3GFU1, A0A0D3GJ72, A0A0D3GR66, A0A0D3GV53, A0A0D3GZU2, A0A0D3HFG0, A0A0D3HFJ8, A0A0D3HGM3, A0A0D3HI83, A0A0D3HLT1, A0A0D3HMX6, A0A0D3HR38, A0A0D3HUN1
Mixed, incl. Phosphatidylglycerol metabolic process, and T-complex 11: A0A0D3EKX8, A0A0D3EL88, A0A0D3EN09, A0A0D3ENG8, A0A0D3ES20, A0A0D3ETT5, A0A0D3F6E4, A0A0D3FC61, A0A0D3FCW9, A0A0D3FKV0, A0A0D3FKV1, A0A0D3FQ49, A0A0D3FQC6, A0A0D3FW58, A0A0D3G9Z1, A0A0D3GCX4, A0A0D3GJ72, A0A0D3GZU2, A0A0D3HFJ8, A0A0D3HGM3, A0A0D3HI83, A0A0D3HMX6
Mixed, incl. Phosphatidylglycerol metabolic process, and T-complex 11: A0A0D3EN09, A0A0D3ENG8, A0A0D3ETT5, A0A0D3F6E4, A0A0D3FKV0, A0A0D3FKV1, A0A0D3FQC6, A0A0D3FW58, A0A0D3G9Z1, A0A0D3GCX4, A0A0D3HGM3, A0A0D3HMX6
T-complex 11, and Actin-fragmin kinase, catalytic: A0A0D3EN09, A0A0D3ENG8, A0A0D3F6E4, A0A0D3FKV0, A0A0D3FW58
Phosphatidylglycerophosphatase and protein-tyrosine phosphatase 1-like, and Cardiolipin metabolic process: A0A0D3ETT5, A0A0D3FQC6, A0A0D3G9Z1, A0A0D3HGM3, A0A0D3HMX6
Mixed, incl. Protein of unknown function DUF726, and Mitochondrial carrier protein Mtm1-like: A0A0D3EKX8, A0A0D3EL88, A0A0D3ES20, A0A0D3FC61, A0A0D3FCW9, A0A0D3FQ49, A0A0D3GJ72, A0A0D3GZU2, A0A0D3HFJ8, A0A0D3HI83
Phosphate permease, and WAT1-related protein: A0A0D3EKX8, A0A0D3ES20, A0A0D3FC61, A0A0D3GJ72, A0A0D3HI83
Protein of unknown function DUF726, and Mitochondrial carrier protein Mtm1-like: A0A0D3EL88, A0A0D3FCW9, A0A0D3FQ49, A0A0D3GZU2, A0A0D3HFJ8
Mixed, incl. Tapetum determinant 1, and Peptidase S8, subtilisin, Asp-active site: A0A0D3GFU1, A0A0D3GV53, A0A0D3HFG0, A0A0D3HLT1, A0A0D3HR38, A0A0D3HUN1
DTW domain-containing protein DTWD2/TAPT, and Zinc chaperone CobW-like, C-terminal: A0A0D3FKI5, A0A0D3FZR3, A0A0D3GT55, A0A0D3HI44, A0A0D3HRB8
DNA2/NAM7 helicase-like, C-terminal: A0A0D3EPS5, A0A0D3F8Z6, A0A0D3F9F2, A0A0D3FES0, A0A0D3FKV3, A0A0D3FVW2, A0A0D3FXH9, A0A0D3FZD2, A0A0D3FZD5, A0A0D3H3V1, A0A0D3H508, A0A0D3HG29, A0A0D3HPF9
Upf1-like, C-terminal helicase domain: A0A0D3F8Z6, A0A0D3F9F2, A0A0D3FVW2, A0A0D3H3V1, A0A0D3HPF9
GPCR-chaperone, and Pentacotripeptide-repeat region of PRORP: A0A0D3EZN8, A0A0D3F3Y8, A0A0D3FBW2, A0A0D3FWQ8, A0A0D3GQA4
Mixed, incl. SH3 domain, and Dynamin GTPase effector domain: A0A0D3ERK7, A0A0D3EW91, A0A0D3EYE3, A0A0D3GAL8, A0A0D3GRF9
Mixed, incl. RNA polymerase II CTD heptapeptide repeat kinase activity, and Beta-propeller repeat: A0A0D3EMN6, A0A0D3ENY7, A0A0D3ER09, A0A0D3EU95, A0A0D3F5B7, A0A0D3F5X5, A0A0D3FJG4, A0A0D3FMQ5, A0A0D3FX44, A0A0D3FXA7, A0A0D3FZF8, A0A0D3GRR1, A0A0D3H6T9, A0A0D3HGM9, A0A0D3HHF9, A0A0D3HTU7, A0A0D3HTW2, A0A0D3HTW3
Mixed, incl. RNA polymerase II CTD heptapeptide repeat kinase activity, and Beta-propeller repeat: A0A0D3ENY7, A0A0D3ER09, A0A0D3EU95, A0A0D3F5B7, A0A0D3FJG4, A0A0D3FXA7, A0A0D3FZF8, A0A0D3HHF9, A0A0D3HTU7, A0A0D3HTW2, A0A0D3HTW3
Mixed, incl. Beta-propeller repeat, and Suppressor of white apricot: A0A0D3ENY7, A0A0D3ER09, A0A0D3EU95, A0A0D3FJG4, A0A0D3FXA7, A0A0D3HTW3
Mixed, incl. Regulation of GTP binding, and indole-3-acetate beta-glucosyltransferase activity: A0A0D3F5X5, A0A0D3FMQ5, A0A0D3FX44, A0A0D3GRR1, A0A0D3H6T9
Transcriptional regulator of RNA polII, SAGA, subunit, and GDSL lipase/esterase-like, plant: A0A0D3FTR0, A0A0D3G154, A0A0D3GWV5, A0A0D3HD97, A0A0D3HMY9
Mixed, incl. Cellular iron ion homeostasis, and SUN domain: A0A0D3EM56, A0A0D3EQ09, A0A0D3EQW3, A0A0D3ESP3, A0A0D3EWX0, A0A0D3EYS0, A0A0D3F1G5, A0A0D3F2A7, A0A0D3F493, A0A0D3F494, A0A0D3F860, A0A0D3F892, A0A0D3F998, A0A0D3FGC5, A0A0D3FHR1, A0A0D3FJ49, A0A0D3FK88, A0A0D3FM63, A0A0D3FN92, A0A0D3FNS4, A0A0D3FP59, A0A0D3FQV2, A0A0D3FV14, A0A0D3FWQ9, A0A0D3G1Z5, A0A0D3GAH8, A0A0D3GJH1, A0A0D3GQR5, A0A0D3GS30, A0A0D3GWM7, A0A0D3GYY0, A0A0D3H6J0, A0A0D3HIK2
Mixed, incl. Cellular iron ion homeostasis, and Response to iron ion starvation: A0A0D3ESP3, A0A0D3EYS0, A0A0D3F493, A0A0D3F494, A0A0D3F860, A0A0D3F892, A0A0D3F998, A0A0D3FGC5, A0A0D3FHR1, A0A0D3FJ49, A0A0D3FK88, A0A0D3FM63, A0A0D3FNS4, A0A0D3FP59, A0A0D3FQV2, A0A0D3FV14, A0A0D3FWQ9, A0A0D3G1Z5, A0A0D3GAH8, A0A0D3GJH1, A0A0D3GQR5, A0A0D3GS30, A0A0D3GWM7, A0A0D3GYY0, A0A0D3H6J0, A0A0D3HIK2
